ZNF355P: predicted functional interactions
Reactome functional interaction network. Organism: Homo sapiens.

ZNF355P has a predicted functional interaction (classifier score) with ZNF382 (0.91).